A KEGG organism pathway
Organism: Hahella chejuensis (Prokaryotes > Bacteria > other Gammaproteobacteria > Hahella)
Genes are placed on KEGG's reference pathway by orthology. The organism may not use every step.

[Reactions]
  Acarbose => Acarbose 7IV-phosphate. ATP + Acarbose <=> ADP + Acarbose 7IV-phosphate (R11184, EC 2.7.1.187). Catalysed by acarbose 7IV-phosphotransferase: HCH_06560.
  D-Glucose 1-phosphate => dTDP-glucose. dTTP + D-Glucose 1-phosphate <=> Diphosphate + dTDP-glucose (R02328, EC 2.7.7.24). Catalysed by glucose-1-phosphate thymidylyltransferase: rfbA (HCH_02408).
  dTDP-glucose => dTDP-4-oxo-6-deoxy-D-glucose. dTDP-glucose <=> dTDP-4-oxo-6-deoxy-D-glucose + H2O (R06513, EC 4.2.1.46). Catalysed by dTDP-glucose 4,6-dehydratase: rfbB (HCH_02406).

The pathway described above: Acarbose and validamycin biosynthesis - Hahella chejuensis
KEGG pathway hch00525
Class: Metabolism > Biosynthesis of other secondary metabolites
